Organism: Arabidopsis halleri
Source: PlantRegMap
Method: promoter scan with the factor's binding motif, no further support

Genes with the motif in their promoter (85):
Araha.0832s0002 Araha.10156s0001 Araha.9032s0001 Araha.12988s0008 Araha.11097s0006 Araha.9474s0010 Araha.11074s0001 Araha.15563s0002 Araha.13329s0001 Araha.11756s0391 Araha.11756s0210 Araha.11841s0001 Araha.0303s0012 Araha.2368s0001 Araha.43278s0002 Araha.24948s0002 Araha.37876s0004 Araha.4425s0021 Araha.4433s0009 Araha.64303s0001 Araha.0897s0009 Araha.0689s0013 Araha.26927s0003 Araha.51292s0001 Araha.7928s0002
Araha.3495s0019 Araha.22085s0003 Araha.11126s0006 Araha.3696s0006 Araha.5006s0021 Araha.11756s0346 Araha.8469s0001 Araha.33702s0008 Araha.10835s0001 Araha.24378s0004 Araha.4378s0005 Araha.11756s0392 Araha.11756s0352 Araha.58911s0001 Araha.3822s0001 Araha.0863s0012 Araha.3067s0002 Araha.1276s0003 Araha.7551s0001 Araha.11396s0002 Araha.1975s0002 Araha.11756s0073 Araha.11756s0438 Araha.11756s0034 Araha.5785s0005
Araha.0687s0007 Araha.11551s0021 Araha.51292s0002 Araha.15021s0001 Araha.16035s0004 Araha.3105s0020 Araha.6678s0011 Araha.5006s0020 Araha.15831s0005 Araha.3726s0010 Araha.43676s0001 Araha.15738s0001 Araha.11756s0063 Araha.12661s0002 Araha.65170s0005 Araha.26638s0001 Araha.27014s0004 Araha.11756s0341 Araha.18545s0005 Araha.53961s0002 Araha.15429s0005 Araha.7612s0019 Araha.21255s0001 Araha.14454s0006 Araha.0769s0002
Araha.11756s0209 Araha.1128s0002 Araha.9006s0001 Araha.10415s0018 Araha.31279s0006 Araha.11756s0174 Araha.27014s0005 Araha.0086s0001 Araha.23269s0001 Araha.8594s0001

Regulon: Araha.38479s0007 targets
